L-methionine biosynthesis via de novo pathway in Acinetobacter pragensis

Class: Amino-acid biosynthesis. Proteins placed by automatic annotation (unreviewed entries).

Sub-pathway: L-homoserine from L-aspartate
Step 1 of 3: aspartate kinase (EC 2.7.2.4). Genes: AZH43_02805 (A0A151XZ15)
  L-aspartate + ATP = 4-phospho-L-aspartate + ADP [RHEA:23776]
Step 2 of 3: aspartate-semialdehyde dehydrogenase (EC 1.2.1.11). Genes: asd (AZH43_01420, A0A151Y4M3)
  L-aspartate 4-semialdehyde + phosphate + NADP(+) = 4-phospho-L-aspartate + NADPH + H(+) [RHEA:24284]
Step 3 of 3: homoserine dehydrogenase (EC 1.1.1.3). Genes: AZH43_04830 (A0A151XX00)
  L-homoserine + NAD(+) = L-aspartate 4-semialdehyde + NADH + H(+) [RHEA:15757]

Sub-pathway: O-succinyl-L-homoserine from L-homoserine
Step 1 of 1: homoserine O-succinyltransferase (EC 2.3.1.46). Genes: metXS (AZH43_01160, A0A151Y4H6)
  L-homoserine + succinyl-CoA = O-succinyl-L-homoserine + CoA [RHEA:22008]

Sub-pathway: L-homocysteine from O-succinyl-L-homoserine
Step 1 of 1. Genes: metZ (AZH43_03890, A0A151XXQ0)
  O-succinyl-L-homoserine + hydrogen sulfide = L-homocysteine + succinate [RHEA:27826]

Sub-pathway: L-methionine from L-homocysteine (MetH route)
Step 1 of 1: methionine synthase (EC 2.1.1.13). Genes: AZH43_04000 (A0A151XXL7)
  (6S)-5-methyl-5,6,7,8-tetrahydrofolate + L-homocysteine = (6S)-5,6,7,8-tetrahydrofolate + L-methionine [RHEA:11172]
